# A6JJC3
Organism: Rattus norvegicus (translated from human by orthology)
Evidence: text mining, prediction, high-throughput screens or automatic expansion of pathway diagrams; not curated as such by hand
Identifier: A6JJC3

Text-mined or predicted regulation:
1. Transcription factors without a cited paper, each regulates transcription of A6JJC3: A0A8I5ZMQ8, Egr1, Fos, Foxa1, Mitf, Prdm14, Runx1, Tal1, Tp53 [PAZAR, DoRothEA confidence D]; A6IHU9 [ARACNe-GTEx, PAZAR, ReMap, DoRothEA confidence B]; A6IUK8, A6K0R2, Arnt, Atf4, E2f5, Ikzf1, Mafg, Meis1, Nfe2l1, Nme2, Onecut1, Pou2f1, Pou4f2, Sox6, Zfp644 [ReMap, DoRothEA confidence D]; Meis2, Zeb2 [ARACNe-GTEx, ReMap, DoRothEA confidence C]; Tfap2c [JASPAR, PAZAR, DoRothEA confidence C]